Organism: Eragrostis curvula
Source: MapMan bin assignment (PLAZA 5.0)

Genes assigned to this bin (1):
- EJB05_11145

MapMan bin: RNA processing > RNA modification > tRNA methylation > TRM9-TRM112 tRNA uridine-methyltransferase complex > component TRM112
Identifier: 16.5.7.4.2
Parent bin: RNA processing > RNA modification > tRNA methylation > TRM9-TRM112 tRNA uridine-methyltransferase complex
